One subsystem of AGORA2 Raoultella planticola ATCC 33531, a genome-scale metabolic model of Raoultella planticola ATCC 33531, version 2.01: 41 reactions and 27 genes.

- CMP + 2 H+ + Plasmenylethanolamine ⇌ 1-Alkenyl-2-acylglycerol + CDP-ethanolamine(1-) in the cytosol. R07384, encoded by g.242501.CDS.350.
- Ethanolamine → Acetaldehyde + Ammonium in the cytosol. Ethanolamine ammonia-lyase (EC 4.3.1.7), encoded by g.242501.CDS.5253 or g.242501.CDS.5322 or g.242501.CDS.4752.
- Ethanolamine + phosphate → (2-Aminoethyl)phosphonate + Hydrogen peroxide in the cytosol. Ethanolamine phosphorylase (EC 4.99.1.-), encoded by g.242501.CDS.1209 or g.242501.CDS.1211.
- Acetyl-CoA + D-Glucosamine 1-phosphate → N-Acetyl-D-glucosamine 1-phosphate + CoA + H+ in the cytosol. glucosamine-1-phosphate N-acetyltransferase (EC 2.3.1.157), encoded by g.242501.CDS.339 and g.242501.CDS.339.
- ATP + Ammonium + Undecaprenyl-diphospho-N-acetylmuramoyl-(N-acetylglucosamine)-L-alanyl-D-glutamyl-L-lysyl-D-alanyl-D-alanine → ADP + H+ + phosphate + Undecaprenyl-diphospho-N-acetylmuramoyl-(N-acetylglucosamine)-L-alanyl-D-glutaminyl-L-lysyl-D-alanyl-D-alanine in the cytosol. glutamine synthetase (uaaAgld) (EC 6.3.1.2), encoded by g.242501.CDS.292.
- 3-hydroxyadipyl-CoA + NAD+ → 2 H+ + NADH + 3-Oxoadipyl-CoA in the cytosol. 3-hydroxybutyryl-CoA dehydrogenase (EC 1.1.1.157), no gene assigned.
- Glycerol 3-phosphate + fa6coa,Iso-C16:0 CoA Isohexadecanoyl-CoA ⇌ 1-hexadecanoyl-sn-glycerol 3-phosphate + CoA in the cytosol. Hexadecanoyl(palmitoyl)-glycerol-3-phosphate O-acyltransferase, encoded by g.242501.CDS.591 or (g.242501.CDS.4022 and g.242501.CDS.1637).
- D-Glucosamine 1-phosphate ⇌ D-Glucosamine 6-phosphate in the cytosol. phosphoglucosamine mutase (EC 5.4.2.10), encoded by g.242501.CDS.1794.
- Glycerol 3-phosphate + Stearoyl-CoA (n-C18:0CoA) → 1-octadecanoyl-sn-glycerol 3-phosphate + CoA in the cytosol. Stearoyl-glycerol-3-phosphate O-acyltransferase, encoded by g.242501.CDS.591 or (g.242501.CDS.4022 and g.242501.CDS.1637).
- Glycerol 3-phosphate + Tetradecanoyl-CoA (n-C14:0CoA) ⇌ 1-tetradecanoyl-sn-glycerol 3-phosphate + CoA in the cytosol. Tetradecanoyl-CoA(myristoyl)-glycerol-3-phosphate O-acyltransferase, encoded by g.242501.CDS.591 or (g.242501.CDS.1637 and g.242501.CDS.4022).
- dTDP-4-dehydro-6-deoxy-alpha-D-glucose(2-) + L-glutamate → 2-Oxoglutarate + dTDP-4-amino-4,6-dideoxy-D-galactose in the cytosol. dTDP-4-amino-4,6-dideoxy-D-glucose transaminase (EC 2.6.1.59), encoded by g.242501.CDS.22.
- Acetyl-CoA + dTDP-4-amino-4,6-dideoxy-D-galactose → CoA + dTDP-4-acetamido-4,6-dideoxy-D-galactose + H+ in the cytosol. dTDP-4-amino-4,6-dideoxy-D-glucose acetyltransferase (EC 2.3.1.210), encoded by g.242501.CDS.361.
- dTDP-4-dehydro-6-deoxy-alpha-D-glucose(2-) → dTDP-4-dehydro-6-deoxy-L-mannose(2-) in the cytosol. DTDP-4-Dehydrorhamnose 3, 5-Epimerase (EC 5.1.3.13), no gene assigned.
- Myristoyllipoteichoic acid (n=24), linked, unsubstituted + 24 UDP-N-acetyl-alpha-D-glucosamine(2-) ⇌ 24 H+ + Myristoyllipoteichoic acid (n=24), linked, N-acetyl-D-glucosamine + 24 UDP in the cytosol. myristoyl-lipoteichoic acid synthesis (n=24), linked, N-acetylglucosamine substituted (EC 2.7.8.-), encoded by g.242501.CDS.835.
- Palmitoyllipoteichoic acid (n=24), linked, unsubstituted + 24 UDP-N-acetyl-alpha-D-glucosamine(2-) ⇌ 24 H+ + Palmitoyllipoteichoic acid (n=24), linked, N-acetyl-D-glucosamine + 24 UDP in the cytosol. palmitoyl-lipoteichoic acid synthesis (n=24), linked, N-acetylglucosamine substituted (EC 2.7.8.-), encoded by g.242501.CDS.835.
- Stearoyllipoteichoic acid (n=24), linked, unsubstituted + 24 UDP-N-acetyl-alpha-D-glucosamine(2-) ⇌ 24 H+ + Stearoyllipoteichoic acid (n=24), linked, N-acetyl-D-glucosamine + 24 UDP in the cytosol. stearoyl-lipoteichoic acid synthesis (n=24), linked, N-acetylglucosamine substituted (EC 2.7.8.-), encoded by g.242501.CDS.835.
- Anteisopentadecanoyllipoteichoic acid (n=24), linked, unsubstituted + 24 UDP-N-acetyl-alpha-D-glucosamine(2-) ⇌ Anteisopentadecanoyllipoteichoic acid (n=24), linked, N-acetyl-D-glucosamine + 24 H+ + 24 UDP in the cytosol. anteisopentadecanoyl-lipoteichoic acid synthesis (n=24), linked, N-acetylglucosamine substituted (EC 2.7.8.-), encoded by g.242501.CDS.835.
- Anteisoheptadecanoyllipoteichoic acid (n=24), linked, unsubstituted + 24 UDP-N-acetyl-alpha-D-glucosamine(2-) ⇌ Anteisoheptadecanoyllipoteichoic acid (n=24), linked, N-acetyl-D-glucosamine + 24 H+ + 24 UDP in the cytosol. anteisoheptadecanoyl-lipoteichoic acid synthesis (n=24), linked, N-acetylglucosamine substituted (EC 2.7.8.-), encoded by g.242501.CDS.835.
- Isotetradecanoyllipoteichoic acid (n=24), linked, unsubstituted + 24 UDP-N-acetyl-alpha-D-glucosamine(2-) ⇌ 24 H+ + Isotetradecanoyllipoteichoic acid (n=24), linked, N-acetyl-D-glucosamine + 24 UDP in the cytosol. isotetradecanoyl-lipoteichoic acid synthesis (n=24), linked, N-acetylglucosamine substituted (EC 2.7.8.-), encoded by g.242501.CDS.835.
- Isopentadecanoyllipoteichoic acid (n=24), linked, unsubstituted + 24 UDP-N-acetyl-alpha-D-glucosamine(2-) ⇌ 24 H+ + Isopentadecanoyllipoteichoic acid (n=24), linked, N-acetyl-D-glucosamine + 24 UDP in the cytosol. isopentadecanoyl-lipoteichoic acid synthesis (n=24), linked, N-acetylglucosamine substituted (EC 2.7.8.-), encoded by g.242501.CDS.835.
- Isohexadecanoyllipoteichoic acid (n=24), linked, unsubstituted + 24 UDP-N-acetyl-alpha-D-glucosamine(2-) ⇌ 24 H+ + Isohexadecanoyllipoteichoic acid (n=24), linked, N-acetyl-D-glucosamine + 24 UDP in the cytosol. isohexadecanoyl-lipoteichoic acid synthesis (n=24), linked, N-acetylglucosamine substituted (EC 2.7.8.-), encoded by g.242501.CDS.835.
- Isoheptadecanoyllipoteichoic acid (n=24), linked, unsubstituted + 24 UDP-N-acetyl-alpha-D-glucosamine(2-) ⇌ 24 H+ + Isoheptadecanoyllipoteichoic acid (n=24), linked, N-acetyl-D-glucosamine + 24 UDP in the cytosol. isoheptadecanoyl-lipoteichoic acid synthesis (n=24), linked, N-acetylglucosamine substituted (EC 2.7.8.-), encoded by g.242501.CDS.835.
- Peptidoglycan polymer (n-1 subunits) + Prenol-45n teichoic acid-alanine substituted ⇌ glycerol teichoic acid (n=45), linked, D-ala substituted + Undecaprenyl phosphate in the cytosol. Teichoic acid D-alanine substituted export, encoded by unknown gene and g.242501.CDS.2532.
- UDP-N-acetyl-alpha-D-glucosamine(2-) + Undecaprenyl phosphate → UMP + Undecaprenyl diphospho N-acetyl-glucosamine in the cytosol. UDP-N-acetylglucosamine:undecaprenylphosphate N-acetylglucosamine -1-phosphate transferase (EC 2.7.8.33), encoded by g.242501.CDS.835.
- UDP-N-acetylmuramoyl-L-alanyl-gamma-D-glutamyl-L-lysyl-D-alanyl-D-alanine + Undecaprenyl phosphate → Undecaprenyl-diphospho-N-acetylmuramoyl-L-alanyl-gamma-D-glutamyl-L-lysyl-D-alanyl-D-alanine + UMP in the cytosol. phospho-N-acetylmuramoyl-pentapeptide-transferase (gamma-glutamate) (EC 2.7.8.13), encoded by g.242501.CDS.350.
- Undecaprenyl-diphospho-N-acetylmuramoyl-L-alanyl-gamma-D-glutamyl-L-lysyl-D-alanyl-D-alanine + UDP-N-acetyl-alpha-D-glucosamine(2-) → H+ + Undecaprenyl-diphospho-N-acetylmuramoyl-(N-acetylglucosamine)-L-alanyl-gamma-D-glutamyl-L-lysyl-D-alanyl-D-alanine + UDP in the cytosol. UDP-N-acetylglucosamine-N-acetylmuramyl-(pentapeptide)pyrophosphoryl-undecaprenol N-acetylglucosamine transferase (EC 2.4.1.227), encoded by g.242501.CDS.475.
- ATP + Ammonium + Undecaprenyl-diphospho-N-acetylmuramoyl-(N-acetylglucosamine)-L-alanyl-gamma-D-glutamyl-L-lysyl-D-alanyl-D-alanine → ADP + H+ + phosphate + Undecaprenyl-diphospho-N-acetylmuramoyl-(N-acetylglucosamine)-L-alanyl-D-isoglutaminyl-L-lysyl-D-alanyl-D-alanine in the cytosol. glutamine synthetase (uaaGgla) (EC 6.3.1.2), encoded by g.242501.CDS.292.
- Undecaprenyl phosphate + UDP-N-acetylmuramoyl-L-alanyl-D-glutamyl-meso-2,6-diaminopimeloyl-D-alanyl-D-alanine → Undecaprenyl-diphospho-N-acetylmuramoyl-L-alanyl-D-glutamyl-meso-2,6-diaminopimeloyl-D-alanyl-D-alanine + UMP in the cytosol. phospho-N-acetylmuramoyl-pentapeptide-transferase (meso-2,6-diaminopimelate) (EC 2.7.8.13), encoded by g.242501.CDS.350.
- UDP-N-acetyl-alpha-D-glucosamine(2-) + Undecaprenyl-diphospho-N-acetylmuramoyl-L-alanyl-D-glutamyl-meso-2,6-diaminopimeloyl-D-alanyl-D-alanine → H+ + Undecaprenyl-diphospho-N-acetylmuramoyl-(N-acetylglucosamine)-L-ala-D-glu-meso-2,6-diaminopimeloyl-D-ala-D-ala + UDP in the cytosol. UDP-N-acetylglucosamine-N-acetylmuramyl-(pentapeptide)pyrophosphoryl-undecaprenol N-acetylglucosamine transferase (EC 2.4.1.227), encoded by g.242501.CDS.475.
- ATP + Ammonium + Undecaprenyl-diphospho-N-acetylmuramoyl-(N-acetylglucosamine)-L-ala-D-glu-meso-2,6-diaminopimeloyl-D-ala-D-ala → ADP + H+ + phosphate + Undecaprenyl-diphospho-N-acetylmuramoyl-(N-acetylglucosamine)-L-alanyl-D-glutaminyl-meso-2,6-diaminopimeloyl-D-alanyl-D-alanine in the cytosol. glutamine synthetase (uaagmda) (EC 6.3.1.2), encoded by g.242501.CDS.292.
- Peptidoglycan polymer (n-1 subunits) + H+ + Undecaprenyl-diphospho-N-acetylmuramoyl-(N-acetylglucosamine)-L-ala-D-glu-meso-2,6-diaminopimeloyl-D-ala-D-ala → Peptidoglycan polymer (n subunits) + CO2 + Undecaprenyl diphosphate in the cytosol. Peptidoglycan subunit synthesis, encoded by g.242501.CDS.1724 or g.242501.CDS.582.
- H2O + Undecaprenyl diphosphate → H+ + phosphate + Undecaprenyl phosphate in the cytosol. undecaprenyl-diphosphatase (EC 3.6.1.27), encoded by g.242501.CDS.1250.
- Peptidoglycan polymer (n-1 subunits) + Prenol-45n teichoic acid-glucose substituted ⇌ glycerol teichoic acid (n=45), linked, glucose substituted + Undecaprenyl phosphate in the cytosol. Teichoic acid glucose substituted export, encoded by unknown gene and g.242501.CDS.2532.
- Peptidoglycan polymer (n-1 subunits) + Prenol-45n teichoic acid ⇌ glycerol teichoic acid (n=45), linked, unsubstituted + Undecaprenyl phosphate in the cytosol. Teichoic acid unsubstituted export, encoded by g.242501.CDS.2532 and unknown gene.
- H+ + NADPH + UDP-N-acetyl-3-O-(1-carboxyvinyl)-D-glucosamine → NADP+ + UDP-N-acetylmuramate in the cytosol. UDP-N-acetylenolpyruvoylglucosamine reductase (EC 1.1.1.158), encoded by g.242501.CDS.581.
- L-alanine + ATP + UDP-N-acetylmuramate → ADP + H+ + phosphate + UDP-N-acetylmuramoyl-L-alanine in the cytosol. UDP-N-acetylmuramoyl-L-alanine synthetase (EC 6.3.2.8), encoded by g.242501.CDS.535.
- ATP + D-Glutamate + UDP-N-acetylmuramoyl-L-alanine → ADP + H+ + phosphate + UDP-N-acetylmuramoyl-L-alanyl-D-glutamate in the cytosol. UDP-N-acetylmuramoyl-L-alanyl-D-glutamate synthetase (EC 6.3.2.9), encoded by g.242501.CDS.135.
- meso-2,6-Diaminoheptanedioate + ATP + UDP-N-acetylmuramoyl-L-alanyl-D-glutamate → ADP + H+ + phosphate + UDP-N-acetylmuramoyl-L-alanyl-D-gamma-glutamyl-meso-2,6-diaminopimelate in the cytosol. UDP-N-acetylmuramoyl-L-alanyl-D-glutamyl-meso-2,6-diaminopimelate synthetase (EC 6.3.2.13), encoded by g.242501.CDS.337.
- D-Alanyl-D-alanine + ATP + UDP-N-acetylmuramoyl-L-alanyl-D-gamma-glutamyl-meso-2,6-diaminopimelate → ADP + H+ + phosphate + UDP-N-acetylmuramoyl-L-alanyl-D-glutamyl-meso-2,6-diaminopimeloyl-D-alanyl-D-alanine in the cytosol. UDP-N-acetylmuramoyl-L-alanyl-D-glutamyl-meso-2,6-diaminopimeloyl-D-alanyl-D-alanine synthetase (EC 6.3.2.15), encoded by g.242501.CDS.33.
- Farnesyl diphosphate + 8 Isopentenyl diphosphate → 8 Diphosphate + Undecaprenyl diphosphate in the cytosol. Undecaprenyl diphosphate synthase (EC 2.5.1.31), encoded by g.242501.CDS.132.
- 2-Octaprenyl-6-methoxy-1,4-benzoquinone + S-Adenosyl-L-methionine → 2-Octaprenyl-3-methyl-6-methoxy-1,4-benzoquinone + S-Adenosyl-L-homocysteine + H+ in the cytosol. URFGTT (EC 2.1.1.-), encoded by g.242501.CDS.809.

Genes: g.242501.CDS.835, g.242501.CDS.350, g.242501.CDS.5253, g.242501.CDS.5322, g.242501.CDS.4752, g.242501.CDS.1209, g.242501.CDS.1211, g.242501.CDS.339, g.242501.CDS.292, g.242501.CDS.591, g.242501.CDS.4022, g.242501.CDS.1637, g.242501.CDS.1724, g.242501.CDS.582, g.242501.CDS.1794, g.242501.CDS.361, g.242501.CDS.22, g.242501.CDS.2532, g.242501.CDS.337, g.242501.CDS.475, g.242501.CDS.135, g.242501.CDS.535, g.242501.CDS.581, g.242501.CDS.1250, g.242501.CDS.132, g.242501.CDS.33, g.242501.CDS.809

Subsystem: Cell wall biosynthesis